Glycine biosynthesis in Paenibacillus algorifonticola

Class: Amino-acid biosynthesis. Proteins placed by automatic annotation (unreviewed entries).

Sub-pathway: glycine from L-serine
Step 1 of 1: glycine hydroxymethyltransferase (EC 2.1.2.1). Genes: glyA (SAMN04487969_115136, A0A1I2GBZ1)
  (6R)-5,10-methylene-5,6,7,8-tetrahydrofolate + glycine + H2O = (6S)-5,6,7,8-tetrahydrofolate + L-serine [RHEA:15481]
